Photobacterium_phosphoreum_A38_bc82_testmultiplegenomes (TheMEMOLab/SalmonMicrobialGenomeAtlas_SMGA): Fatty acid biosynthesis
Organism: Photobacterium phosphoreum
35 reactions and 25 genes.
The model file names no subsystems; reactions are grouped by the subsystem or pathway that their identifiers have in BiGG, VMH, KEGG or MetaCyc, so a group may be only a fragment of its pathway.

1. Acetyl CoA carbon dioxide ligase ADP forming (R_rxn00533), EC 6.4.1.2
   ATP + Bicarbonate + Acetyl-CoA → H+ + ADP + Phosphate + Malonyl CoA  (cytosol)
   Genes: (Photobacterium_phosphoreum_A38_bc82__testmultiplegenomes.RAST.CDS.3129 or Photobacterium_phosphoreum_A38_bc82__testmultiplegenomes.RAST.CDS.3128) or Photobacterium_phosphoreum_A38_bc82__testmultiplegenomes.RAST.CDS.3381

2. Malonyl CoA acyl carrier protein S malonyltransferase (R_rxn05465), EC 2.3.1.39, 2.3.1.85, 2.3.1.86
   H+ + Malonyl CoA + ACP ⇌ CoA + Malonyl-[acyl-carrier protein]  (cytosol)
   Genes: (Photobacterium_phosphoreum_A38_bc82__testmultiplegenomes.RAST.CDS.3520 or Photobacterium_phosphoreum_A38_bc82__testmultiplegenomes.RAST.CDS.3519 or Photobacterium_phosphoreum_A38_bc82__testmultiplegenomes.RAST.CDS.182) or Photobacterium_phosphoreum_A38_bc82__testmultiplegenomes.RAST.CDS.179

3. Octanoyl acyl carrier protein malonyl acyl carrier protein C acyltransferase decarboxylating (R_rxn05343), EC 2.3.1.179, 2.3.1.180, 2.3.1.41
   Octanoyl-ACP (n-C8:0ACP) + Malonyl-[acyl-carrier protein] → CO2 + 3 Oxodecanoyl acyl carrier protein + ACP  (cytosol)
   Genes: Photobacterium_phosphoreum_A38_bc82__testmultiplegenomes.RAST.CDS.3373 or (Photobacterium_phosphoreum_A38_bc82__testmultiplegenomes.RAST.CDS.4400 or Photobacterium_phosphoreum_A38_bc82__testmultiplegenomes.RAST.CDS.183) or Photobacterium_phosphoreum_A38_bc82__testmultiplegenomes.RAST.CDS.3508 or Photobacterium_phosphoreum_A38_bc82__testmultiplegenomes.RAST.CDS.3522

4. 3R 3 Hydroxydecanoyl acyl carrier protein NADP plus oxidoreductase (R_rxn05338), EC 1.1.1.100, 2.3.1.85, 2.3.1.86
   NADP+ + 3R 3 Hydroxydecanoyl acyl carrier protein ⇌ H+ + NADPH + 3 Oxodecanoyl acyl carrier protein  (cytosol)
   Genes: Photobacterium_phosphoreum_A38_bc82__testmultiplegenomes.RAST.CDS.3506 or (Photobacterium_phosphoreum_A38_bc82__testmultiplegenomes.RAST.CDS.181 or Photobacterium_phosphoreum_A38_bc82__testmultiplegenomes.RAST.CDS.180)

5. acetyl CoA acyl carrier protein S acetyltransferase (R_rxn05349), EC 2.3.1.179, 2.3.1.180, 2.3.1.38
   Acetyl-CoA + ACP ⇌ CoA + Acetyl-ACP  (cytosol)
   Genes: Photobacterium_phosphoreum_A38_bc82__testmultiplegenomes.RAST.CDS.3520 or Photobacterium_phosphoreum_A38_bc82__testmultiplegenomes.RAST.CDS.3519 or Photobacterium_phosphoreum_A38_bc82__testmultiplegenomes.RAST.CDS.182

6. Acyl acyl carrier protein malonyl acyl carrier protein C acyltransferase decarboxylating (R_rxn05347), EC 2.3.1.179, 2.3.1.180, 2.3.1.41
   Malonyl-[acyl-carrier protein] + Acetyl-ACP → CO2 + Acetoacetyl-ACP + ACP  (cytosol)
   Genes: Photobacterium_phosphoreum_A38_bc82__testmultiplegenomes.RAST.CDS.3373 or (Photobacterium_phosphoreum_A38_bc82__testmultiplegenomes.RAST.CDS.3504 or Photobacterium_phosphoreum_A38_bc82__testmultiplegenomes.RAST.CDS.3505) or (Photobacterium_phosphoreum_A38_bc82__testmultiplegenomes.RAST.CDS.4400 or Photobacterium_phosphoreum_A38_bc82__testmultiplegenomes.RAST.CDS.183) or Photobacterium_phosphoreum_A38_bc82__testmultiplegenomes.RAST.CDS.3508 or Photobacterium_phosphoreum_A38_bc82__testmultiplegenomes.RAST.CDS.3522

7. Acyl carrier protein acetyltransferase (R_rxn05458)
   H+ + CoA + Palmitoyl-ACP (n-C16:0ACP) ⇌ Palmitoyl-CoA (n-C16:0CoA) + ACP  (cytosol)
   Genes: Photobacterium_phosphoreum_A38_bc82__testmultiplegenomes.RAST.CDS.179

8. 3R 3 Hydroxybutanoyl acyl carrier protein NADP plus oxidoreductase (R_rxn05339), EC 1.1.1.100, 2.3.1.85, 2.3.1.86
   NADP+ + 3R 3 Hydroxybutanoyl acyl carrier protein ⇌ NADPH + Acetoacetyl-ACP  (cytosol)
   Genes: Photobacterium_phosphoreum_A38_bc82__testmultiplegenomes.RAST.CDS.3506 or (Photobacterium_phosphoreum_A38_bc82__testmultiplegenomes.RAST.CDS.181 or Photobacterium_phosphoreum_A38_bc82__testmultiplegenomes.RAST.CDS.180)

9. Tetradecanoyl acyl carrier protein malonyl acyl carrier protein C acyltransferase decarboxylating (R_rxn05344), EC 2.3.1.179, 2.3.1.180, 2.3.1.41
   Myristoyl-ACP (n-C14:0ACP) + Malonyl-[acyl-carrier protein] → CO2 + 3 Oxohexadecanoyl acp + ACP  (cytosol)
   Genes: Photobacterium_phosphoreum_A38_bc82__testmultiplegenomes.RAST.CDS.3373 or (Photobacterium_phosphoreum_A38_bc82__testmultiplegenomes.RAST.CDS.3505 or Photobacterium_phosphoreum_A38_bc82__testmultiplegenomes.RAST.CDS.3504) or (Photobacterium_phosphoreum_A38_bc82__testmultiplegenomes.RAST.CDS.4400 or Photobacterium_phosphoreum_A38_bc82__testmultiplegenomes.RAST.CDS.183) or Photobacterium_phosphoreum_A38_bc82__testmultiplegenomes.RAST.CDS.3508 or Photobacterium_phosphoreum_A38_bc82__testmultiplegenomes.RAST.CDS.3522

10. 3R 3 Hydroxypalmitoyl acyl carrier protein NADP plus oxidoreductase (R_rxn05336), EC 1.1.1.100, 2.3.1.85, 2.3.1.86
   NADP+ + 3R 3 Hydroxypalmitoyl acyl carrier protein ⇌ NADPH + 3 Oxohexadecanoyl acp  (cytosol)
   Genes: Photobacterium_phosphoreum_A38_bc82__testmultiplegenomes.RAST.CDS.3506 or (Photobacterium_phosphoreum_A38_bc82__testmultiplegenomes.RAST.CDS.181 or Photobacterium_phosphoreum_A38_bc82__testmultiplegenomes.RAST.CDS.180)

11. dodecanoyl acyl carrier protein malonyl acyl carrier protein C acyltransferase decarboxylating (R_rxn05345), EC 2.3.1.179, 2.3.1.180, 2.3.1.41
   Dodecanoyl-ACP (n-C12:0ACP) + Malonyl-[acyl-carrier protein] → CO2 + 3 Oxotetradecanoyl acyl carrier protein + ACP  (cytosol)
   Genes: Photobacterium_phosphoreum_A38_bc82__testmultiplegenomes.RAST.CDS.3373 or (Photobacterium_phosphoreum_A38_bc82__testmultiplegenomes.RAST.CDS.4400 or Photobacterium_phosphoreum_A38_bc82__testmultiplegenomes.RAST.CDS.183) or Photobacterium_phosphoreum_A38_bc82__testmultiplegenomes.RAST.CDS.3508 or Photobacterium_phosphoreum_A38_bc82__testmultiplegenomes.RAST.CDS.3522

12. 3R 3 Hydroxytetradecanoyl acyl carrier protein NADP plus oxidoreductase (R_rxn05342), EC 1.1.1.100, 2.3.1.85, 2.3.1.86
   NADP+ + (R)-3-Hydroxytetradecanoyl-[acyl-carrier protein] ⇌ NADPH + 3 Oxotetradecanoyl acyl carrier protein  (cytosol)
   Genes: Photobacterium_phosphoreum_A38_bc82__testmultiplegenomes.RAST.CDS.180 or Photobacterium_phosphoreum_A38_bc82__testmultiplegenomes.RAST.CDS.181

13. butyryl acyl carrier protein malonyl acyl carrier protein C acyltransferase decarboxylating (R_rxn05346), EC 2.3.1.179, 2.3.1.180, 2.3.1.41
   Butyryl-ACP (n-C4:0ACP) + Malonyl-[acyl-carrier protein] → CO2 + 3 Oxohexanoyl acyl carrier protein + ACP  (cytosol)
   Genes: Photobacterium_phosphoreum_A38_bc82__testmultiplegenomes.RAST.CDS.3373 or (Photobacterium_phosphoreum_A38_bc82__testmultiplegenomes.RAST.CDS.3505 or Photobacterium_phosphoreum_A38_bc82__testmultiplegenomes.RAST.CDS.3504) or (Photobacterium_phosphoreum_A38_bc82__testmultiplegenomes.RAST.CDS.183 or Photobacterium_phosphoreum_A38_bc82__testmultiplegenomes.RAST.CDS.4400) or Photobacterium_phosphoreum_A38_bc82__testmultiplegenomes.RAST.CDS.3508 or Photobacterium_phosphoreum_A38_bc82__testmultiplegenomes.RAST.CDS.3522

14. 3R 3 Hydroxyhexanoyl acyl carrier protein NADP plus oxidoreductase (R_rxn05337), EC 1.1.1.100, 2.3.1.85, 2.3.1.86
   NADP+ + 3 Hydroxyhexanoyl acp ⇌ NADPH + 3 Oxohexanoyl acyl carrier protein  (cytosol)
   Genes: Photobacterium_phosphoreum_A38_bc82__testmultiplegenomes.RAST.CDS.3506 or (Photobacterium_phosphoreum_A38_bc82__testmultiplegenomes.RAST.CDS.181 or Photobacterium_phosphoreum_A38_bc82__testmultiplegenomes.RAST.CDS.180)

15. Decanoyl acyl carrier protein malonyl acyl carrier protein C acyltransferase decarboxylating (R_rxn05348), EC 2.3.1.179, 2.3.1.180, 2.3.1.41
   Decanoyl-ACP (n-C10:0ACP) + Malonyl-[acyl-carrier protein] → CO2 + 3 Oxododecanoyl acyl carrier protein + ACP  (cytosol)
   Genes: Photobacterium_phosphoreum_A38_bc82__testmultiplegenomes.RAST.CDS.3373 or (Photobacterium_phosphoreum_A38_bc82__testmultiplegenomes.RAST.CDS.4400 or Photobacterium_phosphoreum_A38_bc82__testmultiplegenomes.RAST.CDS.183) or Photobacterium_phosphoreum_A38_bc82__testmultiplegenomes.RAST.CDS.3508 or Photobacterium_phosphoreum_A38_bc82__testmultiplegenomes.RAST.CDS.3522

16. 3R 3 Hydroxydodecanoyl acyl carrier protein NADP plus oxidoreductase (R_rxn05340), EC 1.1.1.100, 2.3.1.85, 2.3.1.86
   NADP+ + 3 Hydroxydodecanoyl acyl carrier protein ⇌ NADPH + 3 Oxododecanoyl acyl carrier protein  (cytosol)
   Genes: Photobacterium_phosphoreum_A38_bc82__testmultiplegenomes.RAST.CDS.180 or Photobacterium_phosphoreum_A38_bc82__testmultiplegenomes.RAST.CDS.181

17. hexanoyl acyl carrier protein malonyl acyl carrier protein C acyltransferase decarboxylating (R_rxn05350), EC 2.3.1.179, 2.3.1.180, 2.3.1.41
   H+ + Hexanoyl-ACP (n-C6:0ACP) + Malonyl-[acyl-carrier protein] → CO2 + 3 Oxooctanoyl acyl carrier protein + ACP  (cytosol)
   Genes: Photobacterium_phosphoreum_A38_bc82__testmultiplegenomes.RAST.CDS.3373 or (Photobacterium_phosphoreum_A38_bc82__testmultiplegenomes.RAST.CDS.3504 or Photobacterium_phosphoreum_A38_bc82__testmultiplegenomes.RAST.CDS.3505) or (Photobacterium_phosphoreum_A38_bc82__testmultiplegenomes.RAST.CDS.183 or Photobacterium_phosphoreum_A38_bc82__testmultiplegenomes.RAST.CDS.4400) or Photobacterium_phosphoreum_A38_bc82__testmultiplegenomes.RAST.CDS.3508 or Photobacterium_phosphoreum_A38_bc82__testmultiplegenomes.RAST.CDS.3522

18. 3R 3 Hydroxyoctanoyl acyl carrier protein NADP plus oxidoreductase (R_rxn05341), EC 1.1.1.100, 2.3.1.85, 2.3.1.86
   NADP+ + 3 Hydroxyoctanoyl acyl carrier protein ⇌ H+ + NADPH + 3 Oxooctanoyl acyl carrier protein  (cytosol)
   Genes: Photobacterium_phosphoreum_A38_bc82__testmultiplegenomes.RAST.CDS.3506 or (Photobacterium_phosphoreum_A38_bc82__testmultiplegenomes.RAST.CDS.181 or Photobacterium_phosphoreum_A38_bc82__testmultiplegenomes.RAST.CDS.180)

19. FabH (R_rxn08766), EC 2.3.1.180
   Acetyl-CoA + Malonyl-[acyl-carrier protein] → CO2 + CoA + Acetoacetyl-ACP  (cytosol)
   Genes: Photobacterium_phosphoreum_A38_bc82__testmultiplegenomes.RAST.CDS.178

20. Palmitate CoA ligase AMP forming (R_rxn00947), EC 6.2.1.3
   ATP + CoA + Hexadecanoate (n-C16:0) → H+ + Diphosphate + AMP + Palmitoyl-CoA (n-C16:0CoA)  (cytosol)
   Genes: Photobacterium_phosphoreum_A38_bc82__testmultiplegenomes.RAST.CDS.3592 or Photobacterium_phosphoreum_A38_bc82__testmultiplegenomes.RAST.CDS.1355 or Photobacterium_phosphoreum_A38_bc82__testmultiplegenomes.RAST.CDS.2048

21. 3R 3 Hydroxybutanoyl acyl carrier protein hydro lyase (R_rxn05329), EC 4.2.1.58
   3R 3 Hydroxybutanoyl acyl carrier protein ⇌ H2O + But-2-enoyl-[acyl-carrier protein]  (cytosol)
   Genes: Photobacterium_phosphoreum_A38_bc82__testmultiplegenomes.RAST.CDS.3121 or (Photobacterium_phosphoreum_A38_bc82__testmultiplegenomes.RAST.CDS.725 or Photobacterium_phosphoreum_A38_bc82__testmultiplegenomes.RAST.CDS.724)

22. Butyryl acyl carrier protein malonyl CoA C acyltransferasedecarboxylating oxoacyl and enoyl reducing (R_rxn05322), EC 1.3.1.9, 2.3.1.86
   2 H+ + NADH + But-2-enoyl-[acyl-carrier protein] → NAD+ + Butyryl-ACP (n-C4:0ACP)  (cytosol)
   Genes: Photobacterium_phosphoreum_A38_bc82__testmultiplegenomes.RAST.CDS.1184

23. 3R 3 Hydroxybutanoyl acyl carrier protein hydro lyase (R_rxn05330), EC 2.3.1.85, 2.3.1.86, 4.2.1.58
   3 Hydroxyhexanoyl acp ⇌ H2O + Trans Hex 2 enoyl acp  (cytosol)
   Genes: Photobacterium_phosphoreum_A38_bc82__testmultiplegenomes.RAST.CDS.3121 or (Photobacterium_phosphoreum_A38_bc82__testmultiplegenomes.RAST.CDS.725 or Photobacterium_phosphoreum_A38_bc82__testmultiplegenomes.RAST.CDS.724)

24. Hexanoyl acyl carrier protein malonyl CoA C acyltransferasedecarboxylating oxoacyl and enoyl reducing (R_rxn05326), EC 1.3.1.9, 2.3.1.86
   H+ + NADH + Trans Hex 2 enoyl acp → NAD+ + Hexanoyl-ACP (n-C6:0ACP)  (cytosol)
   Genes: Photobacterium_phosphoreum_A38_bc82__testmultiplegenomes.RAST.CDS.1184

25. 3R 3 Hydroxybutanoyl acyl carrier protein hydro lyase (R_rxn05331), EC 2.3.1.85, 2.3.1.86, 4.2.1.58
   3 Hydroxydodecanoyl acyl carrier protein ⇌ H2O + Trans Dodec 2 enoyl acyl carrier protein  (cytosol)
   Genes: Photobacterium_phosphoreum_A38_bc82__testmultiplegenomes.RAST.CDS.3121 or (Photobacterium_phosphoreum_A38_bc82__testmultiplegenomes.RAST.CDS.724 or Photobacterium_phosphoreum_A38_bc82__testmultiplegenomes.RAST.CDS.725)

26. Dodecanoyl acyl carrier protein malonyl CoA C acyltransferasedecarboxylating oxoacyl and enoyl reducing (R_rxn05324), EC 1.3.1.9, 2.3.1.86
   2 H+ + NADH + Trans Dodec 2 enoyl acyl carrier protein → NAD+ + Dodecanoyl-ACP (n-C12:0ACP)  (cytosol)
   Genes: Photobacterium_phosphoreum_A38_bc82__testmultiplegenomes.RAST.CDS.1184

27. 3R 3 Hydroxypalmitoyl acyl carrier protein hydro lyase (R_rxn05332), EC 2.3.1.85, 2.3.1.86, 4.2.1.61
   3R 3 Hydroxypalmitoyl acyl carrier protein ⇌ H2O + Trans-Hexadec-2-enoyl-[acyl-carrier protein]  (cytosol)
   Genes: Photobacterium_phosphoreum_A38_bc82__testmultiplegenomes.RAST.CDS.3121 or (Photobacterium_phosphoreum_A38_bc82__testmultiplegenomes.RAST.CDS.724 or Photobacterium_phosphoreum_A38_bc82__testmultiplegenomes.RAST.CDS.725)

28. Hexadecanoyl acyl carrier protein malonyl CoA C acyltransferasedecarboxylating oxoacyl and enoyl reducing (R_rxn05328), EC 1.3.1.9, 2.3.1.86
   H+ + NADH + Trans-Hexadec-2-enoyl-[acyl-carrier protein] → NAD+ + Palmitoyl-ACP (n-C16:0ACP)  (cytosol)
   Genes: Photobacterium_phosphoreum_A38_bc82__testmultiplegenomes.RAST.CDS.1184

29. 3R 3 Hydroxybutanoyl acyl carrier protein hydro lyase (R_rxn05333), EC 2.3.1.85, 2.3.1.86, 4.2.1.58
   3R 3 Hydroxydecanoyl acyl carrier protein ⇌ H2O + H+ + Trans Dec 2 enoyl acyl carrier protein  (cytosol)
   Genes: Photobacterium_phosphoreum_A38_bc82__testmultiplegenomes.RAST.CDS.724 or Photobacterium_phosphoreum_A38_bc82__testmultiplegenomes.RAST.CDS.725

30. Decanoyl acyl carrier protein malonyl CoA C acyltransferasedecarboxylating oxoacyl and enoyl reducing (R_rxn05327), EC 1.3.1.9, 2.3.1.86
   2 H+ + NADH + Trans Dec 2 enoyl acyl carrier protein → NAD+ + Decanoyl-ACP (n-C10:0ACP)  (cytosol)
   Genes: Photobacterium_phosphoreum_A38_bc82__testmultiplegenomes.RAST.CDS.1184

31. decenoyl acyl carrier protein delta2 trans delta3 cis isomerase (R_rxn07455), EC 5.3.3.14
   Trans Dec 2 enoyl acyl carrier protein ⇌ cis-3-Decenoyl-[acyl-carrier protein]  (cytosol)
   Genes: (Photobacterium_phosphoreum_A38_bc82__testmultiplegenomes.RAST.CDS.724 or Photobacterium_phosphoreum_A38_bc82__testmultiplegenomes.RAST.CDS.725) or (Photobacterium_phosphoreum_A38_bc82__testmultiplegenomes.RAST.CDS.724 or Photobacterium_phosphoreum_A38_bc82__testmultiplegenomes.RAST.CDS.725)

32. 3R 3 Hydroxybutanoyl acyl carrier protein hydro lyase (R_rxn05334), EC 2.3.1.85, 2.3.1.86, 4.2.1.58
   3 Hydroxyoctanoyl acyl carrier protein ⇌ H2O + Trans Oct 2 enoyl acp  (cytosol)
   Genes: Photobacterium_phosphoreum_A38_bc82__testmultiplegenomes.RAST.CDS.3121 or (Photobacterium_phosphoreum_A38_bc82__testmultiplegenomes.RAST.CDS.724 or Photobacterium_phosphoreum_A38_bc82__testmultiplegenomes.RAST.CDS.725)

33. Octanoyl acyl carrier protein malonyl CoA C acyltransferasedecarboxylating oxoacyl and enoyl reducing (R_rxn05325), EC 1.3.1.9, 2.3.1.86
   H+ + NADH + Trans Oct 2 enoyl acp → NAD+ + Octanoyl-ACP (n-C8:0ACP)  (cytosol)
   Genes: Photobacterium_phosphoreum_A38_bc82__testmultiplegenomes.RAST.CDS.1184

34. 3R 3 Hydroxypalmitoyl acyl carrier protein hydro lyase (R_rxn05335), EC 2.3.1.85, 2.3.1.86, 4.2.1.59
   (R)-3-Hydroxytetradecanoyl-[acyl-carrier protein] ⇌ H2O + Trans-Tetradec-2-enoyl-[acyl-carrier protein]  (cytosol)
   Genes: Photobacterium_phosphoreum_A38_bc82__testmultiplegenomes.RAST.CDS.724 or Photobacterium_phosphoreum_A38_bc82__testmultiplegenomes.RAST.CDS.725

35. Tetradecanoyl acyl carrier protein malonyl CoA C acyltransferasedecarboxylating oxoacyl and enoyl reducing (R_rxn05323), EC 1.3.1.9, 2.3.1.86
   2 H+ + NADH + Trans-Tetradec-2-enoyl-[acyl-carrier protein] → NAD+ + Myristoyl-ACP (n-C14:0ACP)  (cytosol)
   Genes: Photobacterium_phosphoreum_A38_bc82__testmultiplegenomes.RAST.CDS.1184

Genes: Photobacterium_phosphoreum_A38_bc82__testmultiplegenomes.RAST.CDS.3129, Photobacterium_phosphoreum_A38_bc82__testmultiplegenomes.RAST.CDS.3128, Photobacterium_phosphoreum_A38_bc82__testmultiplegenomes.RAST.CDS.3381, Photobacterium_phosphoreum_A38_bc82__testmultiplegenomes.RAST.CDS.3592, Photobacterium_phosphoreum_A38_bc82__testmultiplegenomes.RAST.CDS.1355, Photobacterium_phosphoreum_A38_bc82__testmultiplegenomes.RAST.CDS.2048, Photobacterium_phosphoreum_A38_bc82__testmultiplegenomes.RAST.CDS.1184, Photobacterium_phosphoreum_A38_bc82__testmultiplegenomes.RAST.CDS.3121, Photobacterium_phosphoreum_A38_bc82__testmultiplegenomes.RAST.CDS.725, Photobacterium_phosphoreum_A38_bc82__testmultiplegenomes.RAST.CDS.724, Photobacterium_phosphoreum_A38_bc82__testmultiplegenomes.RAST.CDS.3506, Photobacterium_phosphoreum_A38_bc82__testmultiplegenomes.RAST.CDS.181, Photobacterium_phosphoreum_A38_bc82__testmultiplegenomes.RAST.CDS.180, Photobacterium_phosphoreum_A38_bc82__testmultiplegenomes.RAST.CDS.3373, Photobacterium_phosphoreum_A38_bc82__testmultiplegenomes.RAST.CDS.4400, Photobacterium_phosphoreum_A38_bc82__testmultiplegenomes.RAST.CDS.183, Photobacterium_phosphoreum_A38_bc82__testmultiplegenomes.RAST.CDS.3508, Photobacterium_phosphoreum_A38_bc82__testmultiplegenomes.RAST.CDS.3522, Photobacterium_phosphoreum_A38_bc82__testmultiplegenomes.RAST.CDS.3505, Photobacterium_phosphoreum_A38_bc82__testmultiplegenomes.RAST.CDS.3504, Photobacterium_phosphoreum_A38_bc82__testmultiplegenomes.RAST.CDS.3520, Photobacterium_phosphoreum_A38_bc82__testmultiplegenomes.RAST.CDS.3519, Photobacterium_phosphoreum_A38_bc82__testmultiplegenomes.RAST.CDS.182, Photobacterium_phosphoreum_A38_bc82__testmultiplegenomes.RAST.CDS.179, Photobacterium_phosphoreum_A38_bc82__testmultiplegenomes.RAST.CDS.178